# OMERI09G10200 targets (part 1 of 3)

Organism: Oryza meridionalis
Source: PlantRegMap
Method: promoter scan with the factor's binding motif, no further support

Genes with the motif in their promoter (5638):
OMERI11G05660, OMERI05G13860, OMERI09G02880, OMERI05G08150, OMERI10G07950, OMERI05G02020, OMERI07G17660, OMERI12G10680, NCRNA_7106, OMERI09G05140, OMERI11G12230, OMERI01G36460, OMERI01G15930, OMERI03G24430, OMERI09G05420, OMERI04G13510, OMERI02G13170, OMERI10G14400, OMERI05G09150, OMERI02G35870, OMERI06G00040, OMERI06G03080, OMERI01G00660, OMERI02G34810, OMERI02G13590,
OMERI02G05180, OMERI04G16160, OMERI04G00900, OMERI03G03320, OMERI03G28970, OMERI09G02330, OMERI03G28260, OMERI11G05320, OMERI11G00940, OMERI03G29720, OMERI06G26250, OMERI01G19540, OMERI04G12710, OMERI01G35820, OMERI09G14840, OMERI05G05460, OMERI02G29340, OMERI07G16080, OMERI02G32220, OMERI01G09770, OMERI02G01460, OMERI01G12470, OMERI07G05330, OMERI11G02350, OMERI11G18690,
OMERI06G09520, OMERI03G22350, OMERI11G10470, OMERI10G08690, OMERI10G02910, OMERI07G03150, OMERI10G15110, OMERI08G09640, OMERI01G33830, OMERI07G19940, OMERI01G09720, OMERI03G04540, TRNA_119, OMERI12G04330, OMERI01G31070, OMERI12G04780, OMERI09G09610, OMERI04G22550, OMERI01G11490, OMERI01G04100, OMERI05G06060, OMERI01G04300, OMERI02G35290, OMERI12G12790, OMERI04G19770,
OMERI03G15650, OMERI06G23400, OMERI07G01420, OMERI11G18050, OMERI03G07150, OMERI03G30290, OMERI08G17330, OMERI09G03690, OMERI01G02580, OMERI06G27210, OMERI01G35580, OMERI06G05970, OMERI02G34940, OMERI01G24450, OMERI04G17800, OMERI05G00390, OMERI06G19110, OMERI07G12070, OMERI10G09400, OMERI02G12750, OMERI03G30880, OMERI03G00330, OMERI04G24780, OMERI09G11480, OMERI10G02840,
OMERI08G01350, OMERI03G28340, OMERI01G05710, OMERI02G17450, OMERI05G17330, OMERI01G21540, OMERI03G13560, OMERI07G20580, OMERI02G11460, OMERI03G31900, OMERI02G35750, OMERI02G04550, OMERI06G04240, OMERI07G04540, OMERI06G17270, OMERI02G28980, OMERI03G01540, OMERI04G12890, TRNA_415, OMERI08G14360, OMERI03G15360, OMERI05G08980, OMERI12G10620, OMERI06G06070, OMERI06G24950,
OMERI09G01160, OMERI03G01690, OMERI05G15170, OMERI03G17710, OMERI01G17820, OMERI02G32700, OMERI07G21570, OMERI12G12360, OMERI06G14750, OMERI02G24230, OMERI06G02510, OMERI03G23500, OMERI01G41830, OMERI03G33830, OMERI12G01320, OMERI09G06450, OMERI04G20170, OMERI02G23180, OMERI01G28290, OMERI03G33870, OMERI03G36960, OMERI01G16020, OMERI07G07940, OMERI06G18940, OMERI08G09700,
OMERI03G15870, OMERI07G10960, OMERI06G00480, OMERI02G30230, OMERI02G35970, OMERI04G22240, OMERI08G03810, NCRNA_7138, OMERI11G02750, OMERI07G23800, OMERI05G03070, OMERI03G16840, OMERI02G03130, OMERI09G03320, OMERI01G00810, OMERI02G33060, OMERI04G21760, OMERI03G20560, OMERI07G15430, OMERI01G19510, OMERI07G08870, OMERI06G22990, OMERI06G19290, TRNA_393, OMERI05G10650,
OMERI10G10770, OMERI02G18970, OMERI04G19150, OMERI04G13380, OMERI05G15960, OMERI02G26660, OMERI04G21020, OMERI01G41350, OMERI04G09260, OMERI07G20470, OMERI03G33190, OMERI07G23720, OMERI03G21470, OMERI11G13640, OMERI01G08970, NCRNA_765, OMERI11G17420, OMERI08G11880, OMERI07G07000, OMERI07G01390, OMERI05G06370, OMERI05G21460, OMERI02G28970, OMERI01G03580, OMERI12G06830,
OMERI11G11520, OMERI10G05370, OMERI03G34940, OMERI06G06310, OMERI05G21980, OMERI08G18100, OMERI03G22540, OMERI11G07950, OMERI12G01880, OMERI05G12710, OMERI02G21780, OMERI10G03140, OMERI11G08770, OMERI04G12020, OMERI08G18350, OMERI12G06320, OMERI01G03720, OMERI07G02920, OMERI02G05910, OMERI04G23460, OMERI02G29820, OMERI12G07000, OMERI04G05190, OMERI03G33790, OMERI04G20450,
OMERI07G07680, OMERI06G24470, OMERI11G01320, OMERI03G21980, OMERI04G09290, OMERI02G31720, OMERI05G21390, OMERI05G17390, OMERI06G20610, OMERI04G20710, OMERI02G29980, OMERI06G04200, OMERI11G01200, OMERI10G11140, OMERI01G00060, OMERI06G06890, OMERI03G17150, OMERI07G21310, OMERI07G04710, OMERI09G08540, OMERI04G24550, OMERI08G03110, OMERI07G18320, OMERI01G31080, OMERI08G05880,
OMERI06G05440, OMERI12G12800, OMERI04G24130, OMERI05G22450, OMERI05G06380, OMERI07G22640, OMERI01G05680, OMERI07G02510, OMERI11G00640, OMERI01G08180, OMERI02G10060, OMERI08G07980, OMERI10G04760, OMERI01G27320, OMERI10G10660, OMERI10G04320, OMERI12G07540, OMERI02G14560, OMERI09G03290, OMERI03G27480, OMERI03G02470, OMERI05G17800, OMERI07G17600, OMERI03G18610, OMERI07G20800,
TRNA_156, OMERI11G17050, OMERI06G04800, OMERI09G00230, OMERI05G01280, OMERI09G06870, OMERI03G30220, OMERI08G05810, OMERI01G39660, OMERI02G10110, OMERI08G17030, OMERI07G19230, OMERI07G13330, OMERI11G03260, OMERI08G12550, OMERI01G21560, OMERI11G04280, OMERI11G13870, OMERI12G11390, OMERI03G15690, OMERI12G04880, OMERI09G08940, OMERI08G07200, OMERI03G30140, OMERI06G03800,
OMERI02G25210, OMERI02G03830, OMERI04G11940, OMERI01G27720, OMERI03G05700, OMERI06G01020, OMERI03G37890, OMERI12G07410, OMERI03G06360, OMERI01G26510, OMERI12G11730, OMERI08G05530, OMERI03G35900, OMERI12G06620, OMERI01G28520, OMERI07G03920, OMERI10G08650, OMERI02G01820, OMERI10G13150, OMERI08G14890, OMERI09G11460, OMERI04G09580, OMERI08G15750, OMERI12G12930, TRNA_427,
OMERI01G06920, OMERI01G20770, OMERI03G35940, OMERI04G02510, OMERI07G19610, OMERI06G21900, OMERI11G18290, OMERI09G04850, OMERI02G23650, OMERI08G14190, OMERI02G35790, OMERI01G30300, OMERI02G02150, OMERI01G10920, OMERI09G12430, OMERI01G18170, OMERI05G15680, OMERI02G34000, OMERI11G07050, OMERI01G03920, OMERI03G19470, OMERI05G01780, OMERI08G06670, OMERI05G22730, OMERI02G23450,
OMERI04G22930, OMERI06G25420, NCRNA_1932, OMERI02G19890, OMERI01G16890, OMERI01G29580, TRNA_527, OMERI09G03930, OMERI08G15640, OMERI02G26410, OMERI03G37750, OMERI01G35070, OMERI07G06900, OMERI02G13700, OMERI12G07460, OMERI01G33880, OMERI08G07300, OMERI08G00790, OMERI07G02600, OMERI07G03940, OMERI10G12250, OMERI03G27600, OMERI03G18710, OMERI07G04870, OMERI01G02540,
OMERI03G04620, OMERI02G20650, OMERI02G00330, OMERI08G04280, OMERI01G05870, OMERI07G01990, OMERI01G42140, OMERI01G17760, OMERI02G33310, OMERI08G14370, OMERI10G02120, OMERI06G14710, OMERI08G07170, OMERI08G14640, OMERI01G17550, NCRNA_557, OMERI06G18360, OMERI03G28400, OMERI05G20160, OMERI03G19310, OMERI02G19780, OMERI02G24850, OMERI02G02280, OMERI03G35780, OMERI07G19780,
OMERI03G23410, OMERI06G04280, OMERI10G03560, OMERI08G01420, NBP35, OMERI01G29130, OMERI02G03080, OMERI01G18490, OMERI05G11580, OMERI03G28420, OMERI01G07210, OMERI03G19400, OMERI06G27310, OMERI09G11250, OMERI03G00900, OMERI12G06720, OMERI11G12110, OMERI10G02270, OMERI03G18660, OMERI08G04440, OMERI03G03180, OMERI02G29880, OMERI01G31780, OMERI10G07150, OMERI03G22900,
OMERI02G16470, OMERI04G13630, OMERI02G27510, OMERI09G07190, OMERI09G03450, OMERI11G04710, OMERI03G22380, OMERI01G19930, OMERI03G03430, OMERI03G18850, OMERI01G21390, OMERI11G11940, OMERI12G08930, OMERI05G05170, OMERI04G05790, OMERI01G12500, OMERI06G05600, OMERI09G13090, OMERI11G15180, OMERI03G14090, OMERI08G02970, OMERI06G06730, OMERI04G15790, OMERI01G24370, OMERI09G10280,
OMERI04G20280, OMERI12G10210, OMERI10G14530, OMERI01G03620, OMERI03G02380, OMERI06G10860, OMERI03G35080, OMERI01G17690, NCRNA_467, OMERI02G08190, OMERI02G08090, OMERI11G05090, OMERI11G02720, OMERI09G02870, OMERI01G24390, OMERI10G06350, OMERI08G03980, OMERI03G18910, OMERI05G04710, OMERI04G15380, OMERI07G01070, TRNA_106, OMERI02G35010, OMERI06G27380, OMERI10G00080,
OMERI08G07140, OMERI11G02220, OMERI11G04600, OMERI06G20400, OMERI03G20130, OMERI10G02020, OMERI01G37750, OMERI05G24060, OMERI03G19860, OMERI07G15950, OMERI08G14500, OMERI04G04170, OMERI04G14330, OMERI07G02670, OMERI05G05760, OMERI02G31890, OMERI11G14580, OMERI02G03200, OMERI04G04020, OMERI05G08890, OMERI11G02580, OMERI04G25640, OMERI01G29270, OMERI09G00900, OMERI06G11840,
OMERI07G13700, OMERI05G19460, OMERI08G04960, OMERI02G27180, OMERI08G13670, OMERI08G06490, OMERI03G05330, OMERI08G18840, OMERI05G13700, OMERI03G12990, OMERI06G13800, OMERI03G00420, OMERI02G27270, NCRNA_453, OMERI10G07630, OMERI01G05210, OMERI04G04700, OMERI10G08040, OMERI12G14860, OMERI08G14950, OMERI05G14340, OMERI08G17510, OMERI11G01730, OMERI09G11010, OMERI08G05670,
OMERI01G34250, OMERI06G06940, OMERI03G20290, OMERI11G07060, OMERI02G25790, OMERI02G00290, OMERI01G09930, OMERI05G19970, OMERI10G12120, OMERI04G22610, OMERI10G01840, OMERI07G18830, OMERI08G12350, OMERI11G07370, OMERI07G13840, OMERI06G08880, OMERI09G02230, OMERI01G13460, OMERI01G10430, OMERI04G09340, OMERI09G12150, NCRNA_1176, OMERI08G09820, OMERI01G40800, OMERI04G12680,
OMERI01G32750, OMERI06G18150, OMERI10G07000, OMERI11G15810, OMERI07G02150, OMERI07G06700, OMERI02G29460, OMERI03G25020, OMERI08G08640, NCRNA_7169, NCRNA_1282, OMERI03G11380, OMERI12G02700, OMERI05G18530, OMERI12G12460, OMERI06G16720, OMERI02G32500, OMERI01G00340, OMERI07G09620, OMERI04G12360, OMERI04G03240, OMERI12G10800, OMERI07G01880, OMERI09G03420, OMERI08G05520,
OMERI07G06740, OMERI12G02030, OMERI01G19420, OMERI01G08990, OMERI05G18700, OMERI03G38240, OMERI06G02080, OMERI07G11910, OMERI05G03930, OMERI03G29560, OMERI07G17240, OMERI05G13320, OMERI10G02950, OMERI01G27070, OMERI03G36980, OMERI02G34170, OMERI07G05570, OMERI02G33510, OMERI08G00550, OMERI02G32270, OMERI12G09290, OMERI03G29520, OMERI08G10560, OMERI03G00160, OMERI03G04710,
OMERI03G12910, OMERI09G08650, OMERI03G27710, OMERI12G11980, OMERI12G08880, OMERI04G21630, OMERI05G01150, OMERI01G14700, OMERI12G11430, OMERI05G06230, NCRNA_664, OMERI06G06500, OMERI07G12830, OMERI02G03390, OMERI03G17720, OMERI04G18340, OMERI05G19650, OMERI04G01120, OMERI06G02640, OMERI01G05290, OMERI09G09220, OMERI01G18520, OMERI07G19100, OMERI03G04900, OMERI02G07730,
OMERI02G02560, OMERI02G14440, OMERI04G07140, OMERI03G35430, OMERI02G35060, OMERI08G16830, OMERI03G04300, OMERI09G09080, OMERI12G09130, OMERI06G27280, OMERI01G36210, OMERI05G00420, OMERI07G10640, OMERI01G35570, NCRNA_569, OMERI11G05220, OMERI06G23490, OMERI01G08660, OMERI04G12320, OMERI03G03210, OMERI03G18000, OMERI06G04410, OMERI03G34150, OMERI04G07490, OMERI07G04520,
OMERI01G26020, NCRNA_156, OMERI03G19750, OMERI04G22170, OMERI05G22630, OMERI09G09580, OMERI02G00520, OMERI06G07250, OMERI01G05410, OMERI06G09920, OMERI07G15590, OMERI09G04110, OMERI07G19140, OMERI02G23130, OMERI03G03710, OMERI10G05040, OMERI12G03040, OMERI03G12390, OMERI06G21310, OMERI11G06940, OMERI04G10690, OMERI01G33730, OMERI09G05520, OMERI04G13690, OMERI05G20480,
OMERI07G02250, OMERI04G11050, OMERI07G09080, OMERI03G22690, OMERI11G09910, OMERI01G19900, OMERI02G11720, OMERI03G36870, OMERI10G13910, OMERI05G10660, OMERI09G06220, OMERI11G04930, OMERI04G23340, OMERI02G05810, OMERI07G17900, OMERI02G22480, OMERI06G18090, OMERI06G02440, OMERI08G05110, OMERI12G13450, OMERI01G26540, OMERI07G15500, OMERI01G30340, OMERI01G36280, OMERI11G16880,
OMERI01G35800, OMERI02G30330, OMERI03G31470, OMERI02G21490, OMERI11G02110, OMERI11G16530, OMERI01G13560, OMERI05G15840, OMERI01G29170, OMERI04G25310, OMERI05G18670, OMERI03G24950, OMERI11G12340, OMERI11G13290, OMERI03G37010, OMERI02G18080, OMERI10G08730, OMERI11G12730, OMERI11G10400, OMERI03G17870, OMERI12G13140, OMERI06G08430, OMERI02G18550, OMERI03G07690, OMERI12G12880,
OMERI04G12770, OMERI02G33450, OMERI01G38480, OMERI07G11240, OMERI01G23590, OMERI04G14980, OMERI07G19550, OMERI12G12070, OMERI05G12970, OMERI05G11620, OMERI06G08240, OMERI05G00460, OMERI01G35750, OMERI02G10810, OMERI07G09810, OMERI03G26370, OMERI09G04000, OMERI01G25140, OMERI03G22180, OMERI10G09310, OMERI08G18690, OMERI02G07020, OMERI01G30620, OMERI08G07940, OMERI02G09810,
OMERI11G00730, OMERI07G16190, OMERI01G00370, OMERI06G09670, OMERI12G13830, OMERI11G12350, OMERI06G14200, OMERI06G24020, OMERI06G02570, OMERI08G13920, OMERI02G26260, OMERI03G14080, OMERI03G17540, OMERI05G09530, OMERI12G08890, OMERI03G02240, OMERI04G19750, OMERI03G14230, OMERI02G17830, OMERI01G25570, OMERI08G01940, OMERI12G13990, OMERI02G14540, OMERI06G23970, OMERI04G18570,
OMERI10G12280, OMERI02G04090, OMERI06G14230, OMERI01G21800, OMERI02G20140, OMERI03G33610, OMERI05G15150, OMERI07G20220, OMERI10G07640, OMERI07G06220, OMERI05G06700, OMERI08G17540, OMERI01G37760, OMERI11G03810, OMERI02G35430, OMERI02G23200, OMERI12G14530, OMERI05G23290, OMERI01G20660, OMERI02G10560, OMERI07G04320, OMERI05G18170, OMERI05G07300, OMERI01G34150, OMERI12G09910,
OMERI07G08110, OMERI10G11460, OMERI08G00410, OMERI07G12850, OMERI01G06220, OMERI01G18720, OMERI07G15690, OMERI02G26010, OMERI06G24920, OMERI02G19490, OMERI07G20590, OMERI02G33960, OMERI12G05810, OMERI11G15580, OMERI06G05050, OMERI08G04090, OMERI12G14540, OMERI02G15030, OMERI03G11110, OMERI02G24550, OMERI11G15670, OMERI02G31370, OMERI03G15100, OMERI03G18020, OMERI04G05780,
OMERI01G08340, OMERI01G31400, OMERI06G19000, OMERI03G23320, OMERI06G17080, OMERI02G07170, OMERI05G01350, OMERI03G01960, OMERI01G41820, OMERI03G29310, OMERI02G16870, OMERI01G02760, OMERI07G01310, OMERI11G01060, OMERI03G30040, OMERI11G03880, OMERI03G09820, OMERI06G18310, OMERI07G08900, OMERI06G23510, OMERI12G09790, OMERI08G09470, OMERI03G11980, OMERI12G12240, OMERI09G13910,
OMERI03G04160, OMERI10G14510, OMERI10G14450, OMERI05G03570, OMERI02G26670, OMERI06G02310, OMERI02G09230, NCRNA_981, OMERI05G00640, OMERI02G21060, OMERI02G12640, OMERI07G03440, OMERI06G11900, OMERI01G29360, OMERI04G15280, OMERI01G41130, OMERI02G29170, OMERI01G35380, OMERI05G20270, OMERI09G13520, OMERI08G07010, OMERI04G12110, OMERI10G12410, OMERI01G36350, OMERI08G01240,
OMERI06G23430, OMERI05G09900, OMERI04G12140, OMERI08G10100, OMERI05G19430, OMERI03G13450, OMERI07G18300, OMERI10G00200, OMERI01G16930, TRNA_182, OMERI06G17680, OMERI03G24510, OMERI02G11530, OMERI05G20440, OMERI01G34770, OMERI10G02380, OMERI08G03960, OMERI03G32810, OMERI07G22980, OMERI11G03520, OMERI10G03330, OMERI04G08760, OMERI02G03690, OMERI12G01940, OMERI03G27280,
OMERI11G01670, OMERI03G31610, OMERI07G19600, OMERI02G35840, OMERI02G19350, OMERI12G15000, OMERI12G06570, TRNA_466, OMERI02G07500, OMERI10G11430, OMERI02G02380, OMERI07G20190, OMERI03G04370, OMERI07G16640, OMERI05G15010, OMERI09G10600, OMERI02G32290, OMERI12G08280, OMERI06G26240, OMERI09G04430, NCRNA_231, OMERI06G24580, OMERI12G08010, OMERI07G03530, OMERI07G02210,
OMERI06G18200, OMERI06G19240, OMERI01G34060, OMERI07G10400, OMERI10G09600, OMERI09G08900, OMERI05G03020, OMERI10G09280, OMERI08G05270, OMERI01G06940, OMERI02G22770, OMERI12G06380, OMERI03G25710, OMERI08G18180, OMERI11G11530, OMERI01G00650, OMERI03G25030, OMERI06G03960, OMERI12G08220, OMERI06G05040, OMERI03G31210, OMERI04G10310, OMERI07G17200, OMERI06G26260, OMERI08G17800,
OMERI02G18930, OMERI01G06330, OMERI03G16920, OMERI11G03300, OMERI12G11420, OMERI01G39670, OMERI09G07120, OMERI05G10610, OMERI05G05860, OMERI04G08770, OMERI05G11740, NCRNA_858, OMERI05G13130, OMERI02G23570, OMERI09G03940, OMERI10G10280, OMERI07G11340, OMERI02G15210, OMERI06G17780, OMERI01G13070, OMERI03G21460, OMERI07G01950, OMERI03G22510, OMERI04G26080, OMERI08G03170,
OMERI06G12680, OMERI11G19350, OMERI07G16590, OMERI12G07910, OMERI09G02470, OMERI02G33050, OMERI07G15190, OMERI07G07250, OMERI09G03480, OMERI03G00030, OMERI01G09880, OMERI03G33690, OMERI03G15140, OMERI08G05860, OMERI10G10790, OMERI03G34340, OMERI11G03770, OMERI06G09570, OMERI05G16240, OMERI03G16260, OMERI03G31840, OMERI06G26210, OMERI05G13880, OMERI01G27440, OMERI01G28410,
OMERI01G03590, OMERI06G04590, OMERI02G03070, OMERI12G14420, OMERI04G02700, OMERI01G04470, OMERI01G27730, OMERI03G26760, OMERI08G05180, OMERI06G02140, OMERI12G00050, OMERI02G33430, OMERI04G23950, OMERI07G18020, OMERI03G16700, OMERI07G06050, OMERI06G20700, OMERI01G38380, OMERI03G09950, OMERI12G14920, OMERI03G10010, OMERI03G13390, OMERI01G26630, OMERI01G29290, OMERI08G04770,
OMERI12G12210, OMERI06G13810, OMERI11G06930, OMERI03G09720, OMERI05G09940, OMERI02G14500, OMERI03G30560, OMERI01G02470, OMERI07G16170, OMERI07G22720, OMERI01G38210, OMERI02G34320, OMERI08G10280, OMERI07G21540, OMERI05G06150, OMERI12G08940, OMERI02G00170, OMERI01G08470, OMERI01G06350, OMERI05G09480, OMERI12G10740, OMERI03G20400, OMERI05G08860, OMERI08G14270, OMERI04G20060,
OMERI07G23520, OMERI09G05300, NCRNA_7221, OMERI01G02520, OMERI01G11940, TRNA_256, OMERI04G02350, OMERI01G31050, OMERI10G07700, OMERI12G05190, OMERI05G16340, OMERI10G07280, OMERI11G16090, OMERI04G15770, OMERI02G35830, OMERI02G10380, OMERI03G20910, OMERI02G10300, OMERI12G14410, OMERI02G28400, OMERI06G10760, OMERI08G17080, OMERI08G17690, OMERI02G10880, OMERI03G06760,
OMERI01G30740, OMERI03G29960, OMERI09G06630, OMERI08G17790, OMERI11G12660, OMERI03G30300, OMERI04G16410, OMERI01G04780, OMERI06G00370, OMERI01G20930, OMERI08G02030, OMERI02G17380, OMERI07G12770, OMERI03G29730, OMERI03G17530, OMERI01G20990, OMERI05G03220, OMERI03G01010, OMERI01G11960, OMERI01G24420, OMERI07G15410, OMERI01G34890, OMERI01G21290, OMERI02G01020, OMERI02G30770,
OMERI11G14600, OMERI01G12170, OMERI06G12310, OMERI01G13620, OMERI07G19310, OMERI05G17630, OMERI04G02580, OMERI08G10340, OMERI04G16830, OMERI01G20050, OMERI03G11550, OMERI04G01330, OMERI08G00290, OMERI09G06900, OMERI06G14970, OMERI07G15750, OMERI02G20220, OMERI03G36390, OMERI01G37220, OMERI09G06070, OMERI07G18960, OMERI07G23530, OMERI04G10630, OMERI12G08420, OMERI12G06590,
OMERI09G06760, OMERI12G00200, OMERI05G01360, OMERI04G18690, OMERI03G10490, OMERI05G14500, OMERI12G08760, OMERI03G37380, OMERI07G08790, OMERI12G02900, OMERI02G33900, OMERI01G31790, NCRNA_1394, OMERI07G17640, OMERI04G13870, OMERI11G09410, NCRNA_410, OMERI02G12500, OMERI12G12140, NCRNA_1337, OMERI08G01540, OMERI03G05470, OMERI09G10150, OMERI06G06980, OMERI01G31280,
OMERI12G08530, OMERI02G22890, OMERI02G11420, OMERI03G29290, OMERI02G09340, OMERI12G13240, OMERI08G12390, OMERI07G21080, OMERI10G11250, OMERI07G13310, OMERI09G07850, OMERI05G00540, OMERI10G04050, OMERI01G26790, OMERI03G09130, OMERI03G26070, OMERI03G27750, OMERI07G20020, OMERI02G09120, OMERI07G18110, OMERI05G11010, OMERI12G12550, OMERI08G16840, OMERI11G00290, OMERI10G12090,
OMERI02G31530, OMERI12G00690, OMERI03G27780, OMERI11G04470, OMERI03G29090, OMERI07G19790, OMERI01G23570, OMERI01G08190, OMERI02G03010, TRNA_354, OMERI05G21990, OMERI04G22380, OMERI05G18000, OMERI06G19390, OMERI01G20460, OMERI03G22870, OMERI10G07460, OMERI08G00050, OMERI05G20210, OMERI06G02470, OMERI01G26530, OMERI06G17330, OMERI06G08900, OMERI02G12470, OMERI02G35940,
NCRNA_964, OMERI04G07690, NCRNA_6951, OMERI09G05810, OMERI06G24060, NCRNA_588, OMERI02G25560, OMERI03G21760, OMERI11G07180, OMERI09G14120, OMERI04G21590, OMERI05G19310, OMERI11G04430, OMERI07G01330, OMERI11G06700, OMERI09G00770, OMERI07G01720, OMERI01G39590, OMERI12G03000, OMERI04G17680, OMERI01G32110, OMERI01G05940, OMERI10G04480, OMERI12G05130, OMERI01G41980,
OMERI05G00130, OMERI05G03430, OMERI05G13030, OMERI09G04130, OMERI07G13620, OMERI04G02230, OMERI04G09700, OMERI11G11410, OMERI01G30780, OMERI08G01330, OMERI11G12200, OMERI03G16050, OMERI08G15590, OMERI08G06560, OMERI03G19000, OMERI05G19130, OMERI02G30690, OMERI05G05500, OMERI04G11730, OMERI03G31820, OMERI05G19410, OMERI03G34160, OMERI04G21130, OMERI12G02690, OMERI03G20150,
OMERI08G03840, OMERI03G06080, OMERI04G01850, OMERI07G17320, OMERI07G00880, OMERI02G34990, OMERI02G18850, OMERI04G00500, OMERI02G36300, OMERI03G34050, OMERI01G21850, OMERI08G02870, OMERI10G12070, OMERI04G09510, OMERI03G35270, OMERI06G18320, OMERI05G02280, OMERI12G06460, OMERI04G01050, OMERI02G09840, OMERI08G03120, OMERI05G06120, OMERI09G06420, OMERI07G06440, OMERI01G06340,
OMERI01G37100, OMERI09G10190, OMERI04G00270, OMERI03G05000, OMERI01G25400, OMERI03G38200, OMERI01G08090, OMERI01G40840, OMERI11G06710, OMERI03G15940, OMERI07G00840, OMERI01G41900, OMERI01G41560, OMERI12G14620, OMERI01G21120, NCRNA_406, NCRNA_483, OMERI02G28160, OMERI07G22400, OMERI03G06130, OMERI02G11860, OMERI08G13970, OMERI12G13560, OMERI04G24850, OMERI06G10330,
OMERI06G11060, OMERI02G30250, OMERI06G09340, OMERI02G21360, OMERI09G06410, OMERI04G06670, OMERI08G04080, OMERI04G14870, OMERI07G18810, OMERI06G27580, OMERI04G15230, OMERI04G10930, OMERI04G09680, OMERI04G03060, OMERI03G19760, OMERI06G28260, OMERI05G17090, OMERI03G04070, OMERI08G15050, OMERI04G19440, OMERI01G20370, OMERI08G17370, OMERI06G15890, OMERI02G29870, OMERI09G05270,
OMERI05G12770, OMERI02G15940, OMERI04G03420, OMERI09G10890, OMERI08G02770, OMERI05G11820, OMERI09G09480, OMERI05G05090, OMERI02G20630, OMERI04G02390, OMERI02G04280, OMERI01G24340, OMERI02G36210, OMERI05G04740, OMERI02G05630, OMERI11G02970, OMERI03G15730, OMERI02G10550, OMERI06G26730, OMERI02G20260, OMERI08G17090, OMERI11G08930, OMERI03G25540, OMERI06G00010, OMERI02G04870,
OMERI07G17800, OMERI12G10350, OMERI03G22800, OMERI06G05590, OMERI07G05220, OMERI02G20340, OMERI04G00850, OMERI10G10580, OMERI03G15790, OMERI03G27020, OMERI06G13730, OMERI05G13690, OMERI01G22130, OMERI03G03890, OMERI12G01210, OMERI07G19910, OMERI11G06950, OMERI06G10830, OMERI11G13460, OMERI04G19640, OMERI12G12220, OMERI07G02520, OMERI07G07710, OMERI08G05700, OMERI03G17790,
OMERI03G05280, OMERI07G19620, OMERI04G00310, OMERI01G05790, OMERI02G00430, OMERI02G28920, NCRNA_6706, OMERI11G10220, OMERI02G30890, OMERI03G23700, OMERI06G24340, OMERI03G08260, OMERI07G02000, OMERI02G32300, OMERI09G14370, OMERI02G30700, OMERI03G06350, OMERI07G07180, OMERI12G05760, OMERI03G34980, OMERI01G32270, NCRNA_7000, OMERI10G00980, OMERI05G14880, OMERI05G00490,
OMERI07G06750, OMERI04G19280, OMERI03G05770, OMERI07G04960, OMERI08G16020, OMERI05G01900, OMERI03G06270, OMERI07G09910, OMERI01G38880, OMERI01G29220, OMERI03G05630, OMERI11G14490, OMERI10G01810, OMERI02G16180, OMERI10G10090, OMERI10G10530, OMERI01G00360, OMERI06G05820, OMERI01G27540, OMERI01G03000, OMERI03G21570, OMERI11G08280, OMERI03G10120, OMERI12G09250, OMERI02G16450,
OMERI09G12830, OMERI10G13300, OMERI06G21300, OMERI09G10450, OMERI03G34460, OMERI01G35460, OMERI09G14860, OMERI03G35260, OMERI09G00050, NCRNA_1307, OMERI07G19690, OMERI02G11350, OMERI02G34920, OMERI09G02480, OMERI10G14340, OMERI07G01550, OMERI12G13090, OMERI08G15700, OMERI07G06940, OMERI11G14190, OMERI10G03080, OMERI07G14730, OMERI02G28020, NCS6, OMERI03G27700,
OMERI11G11750, OMERI02G10150, OMERI11G14750, NCRNA_949, OMERI04G10060, OMERI12G12990, OMERI11G19010, OMERI06G07320, OMERI09G00740, OMERI06G04360, OMERI05G12000, OMERI09G00530, OMERI02G29300, OMERI10G14720, OMERI01G42320, OMERI02G15290, OMERI01G02110, OMERI02G06720, OMERI04G02740, OMERI02G36180, OMERI12G13190, OMERI07G02140, OMERI02G05220, OMERI04G10580, OMERI04G00160,
OMERI03G04510, OMERI01G07250, OMERI03G33810, OMERI12G02950, OMERI12G00440, OMERI04G24480, OMERI11G05860, OMERI07G02480, OMERI07G11980, OMERI06G10580, OMERI02G35190, OMERI03G12100, OMERI05G07330, OMERI12G02940, OMERI01G38290, OMERI02G31910, OMERI02G23940, OMERI06G10370, OMERI05G00920, OMERI05G15950, OMERI01G31030, OMERI03G28270, OMERI02G29830, OMERI03G26750, OMERI03G03050,
OMERI12G13370, OMERI07G11610, OMERI03G05360, OMERI02G07420, OMERI08G14060, OMERI08G17350, OMERI01G19410, OMERI06G01590, OMERI11G07320, OMERI08G16530, OMERI07G20040, OMERI02G20740, NCRNA_1736, OMERI02G27530, OMERI08G15770, OMERI03G23690, OMERI10G02900, OMERI01G15480, OMERI11G09000, OMERI02G19510, OMERI01G05180, OMERI05G01610, OMERI08G13150, OMERI02G04820, OMERI06G16470,
OMERI08G07500, OMERI08G01850, OMERI05G11860, OMERI10G10260, OMERI01G34040, OMERI12G08380, OMERI04G07280, OMERI02G04700, OMERI03G36450, OMERI02G24620, OMERI02G08570, OMERI06G05640, OMERI12G13860, NCRNA_1249, OMERI03G08560, OMERI07G23140, OMERI02G07850, OMERI03G23770, OMERI04G08130, OMERI02G04690, OMERI06G27630, OMERI07G21490, OMERI01G09110, OMERI02G01000, OMERI05G05030,
OMERI04G00960, OMERI06G13860, OMERI02G34090, OMERI06G09090, OMERI01G37460, OMERI04G16080, OMERI02G13440, OMERI03G21930, OMERI08G03800, TRNA_96, OMERI06G15590, OMERI09G06540, OMERI01G39180, OMERI12G03310, OMERI05G17360, OMERI06G25330, OMERI06G15520, OMERI02G04070, OMERI07G01580, OMERI11G08220, OMERI05G10020, OMERI11G05630, OMERI12G01260, OMERI01G05520, OMERI05G22590,
OMERI05G12860, OMERI01G02340, OMERI04G18800, OMERI03G37850, OMERI04G07010, OMERI03G24440, OMERI01G10310, OMERI05G16050, OMERI09G11930, OMERI03G18790, OMERI02G18770, OMERI09G12770, OMERI03G31640, OMERI03G13860, OMERI02G25840, OMERI06G12960, OMERI07G22130, OMERI07G04090, OMERI06G11320, OMERI02G05250, OMERI02G21760, OMERI03G38050, OMERI06G03090, OMERI12G01810, OMERI12G05950,
OMERI12G03210, OMERI04G22570, OMERI06G16280, OMERI10G00820, OMERI01G01770, OMERI11G15050, OMERI12G02590, OMERI05G03320, OMERI04G10820, OMERI03G13460, OMERI06G22210, OMERI03G28870, OMERI09G10290, OMERI06G14310, OMERI03G19170, OMERI03G35500, OMERI01G31210, OMERI06G10800, OMERI06G04050, OMERI02G21890, OMERI01G21440, OMERI08G09460, OMERI04G15780, OMERI07G08750, OMERI07G16390,
OMERI09G01550, OMERI08G13530, OMERI12G01750, OMERI02G27060, OMERI07G09530, OMERI02G09300, OMERI05G03230, OMERI08G06000, OMERI05G04380, OMERI07G01370, OMERI01G09530, OMERI03G04960, OMERI01G19590, OMERI04G16420, OMERI06G12710, OMERI03G16090, OMERI05G19690, OMERI01G11570, OMERI11G06180, OMERI01G00860, OMERI01G21360, OMERI01G41230, OMERI06G02770, OMERI09G06320, OMERI12G04130,
OMERI12G04550, OMERI04G02190, OMERI01G18530, OMERI05G03000, OMERI12G04170, OMERI05G21490, OMERI01G23720, OMERI01G40170, OMERI05G08220, OMERI04G14150, OMERI03G14130, OMERI03G30380, OMERI01G06300, OMERI08G00090, OMERI08G04940, OMERI04G17630, OMERI05G04400, OMERI01G36670, OMERI08G08960, OMERI06G27780, OMERI04G01250, OMERI02G17720, OMERI03G00860, OMERI07G05980, OMERI02G26580,
OMERI04G14500, OMERI04G03640, OMERI10G15000, OMERI03G21920, OMERI05G21080, OMERI04G13680, OMERI09G12410, NCRNA_969, OMERI04G12350, OMERI12G00640, OMERI07G13120, OMERI03G27690, OMERI03G16180, OMERI02G04150, OMERI07G14900, OMERI06G12060, OMERI03G26550, OMERI10G10920, OMERI01G11820, OMERI07G20390, OMERI03G08270, OMERI02G35450, OMERI03G20310, OMERI12G09750, OMERI12G08190,
OMERI03G23010, OMERI04G19330, TRNA_302, OMERI09G14210, OMERI09G12780, OMERI02G36030, OMERI11G05650, OMERI07G19660, OMERI02G01390, OMERI08G16160, OMERI03G11540, OMERI06G04830, OMERI08G09120, NCRNA_6984, OMERI10G04830, OMERI07G07340, OMERI01G26850, OMERI01G37070, OMERI08G15200, OMERI02G02630, OMERI04G24910, OMERI03G31380, OMERI09G07130, OMERI10G02260, OMERI12G12710,
OMERI05G17960, OMERI04G03560, OMERI07G10160, OMERI07G05350, NCRNA_368, OMERI06G12410, OMERI04G20730, OMERI01G29760, OMERI09G06300, OMERI05G23120, OMERI08G18750, OMERI01G20880, OMERI04G11590, OMERI01G03310, OMERI11G08700, OMERI07G04000, OMERI02G03520, OMERI01G07040, OMERI05G24120, OMERI03G17100, OMERI09G09000, NCRNA_979, OMERI03G04350, OMERI03G18090, OMERI10G06200,
OMERI04G06300, OMERI02G22260, NCRNA_7001, OMERI11G16150, OMERI09G11060, OMERI03G15240, OMERI08G13050, OMERI01G35740, OMERI10G12140, OMERI02G14930, OMERI01G23950, OMERI11G15940, OMERI06G25400, OMERI03G14850, OMERI01G29660, OMERI08G12180, OMERI08G16310, OMERI03G27980, OMERI02G33550, OMERI03G28520, OMERI01G35510, OMERI05G07490, OMERI03G27430, OMERI06G15280, OMERI04G07700,
OMERI09G12370, OMERI10G05180, OMERI02G17600, OMERI04G23060, OMERI03G13090, OMERI08G06700, OMERI08G04950, OMERI01G07420, OMERI07G04720, OMERI02G05800, OMERI07G04350, OMERI01G26280, OMERI03G29510, OMERI03G26700, OMERI05G11480, OMERI04G10070, OMERI08G01190, OMERI05G06260, OMERI08G01870, OMERI08G10810, OMERI09G08990, OMERI01G14750, OMERI11G05970, OMERI11G05310, OMERI09G04250,
OMERI01G38400, OMERI07G19420, OMERI03G28320, OMERI02G23390, OMERI01G23190, OMERI09G13280, OMERI01G20650, OMERI09G05900, OMERI10G07930, NCRNA_6686, OMERI04G01550, OMERI03G16660, OMERI05G14430, OMERI08G16570, OMERI03G08110, OMERI10G01860, OMERI07G14170, OMERI05G03080, OMERI05G21300, OMERI05G06200, OMERI01G25640, OMERI10G04190, OMERI03G27890, OMERI01G11830, OMERI04G12440,
OMERI01G01550, NCRNA_2072, OMERI04G08340, OMERI11G14370, OMERI07G23780, OMERI11G13470, OMERI08G15660, OMERI09G12070, OMERI03G36380, OMERI07G07120, OMERI11G11260, OMERI05G19390, OMERI07G18180, OMERI03G12950, OMERI12G03900, OMERI01G08960, OMERI01G17830, OMERI01G41730, OMERI07G06210, OMERI08G02570, OMERI02G30050, OMERI01G26350, OMERI12G08200, TRNA_417, OMERI02G33000,
OMERI10G08910, OMERI11G03150, OMERI10G07210, OMERI09G07990, OMERI02G21550, OMERI03G33520, OMERI07G05690, OMERI11G19330, OMERI08G14150, OMERI05G18090, OMERI07G00370, OMERI01G10350, OMERI02G02430, MED4, OMERI02G01060, OMERI02G10270, OMERI01G33820, OMERI12G11660, OMERI08G15540, OMERI05G16440, OMERI01G32930, OMERI10G10630, OMERI08G13400, OMERI03G38160, OMERI08G06980,
OMERI04G14740, OMERI06G26310, OMERI11G07210, OMERI08G05070, OMERI08G14920, OMERI12G06000, OMERI05G03150, OMERI10G08450, NCRNA_143, OMERI01G08480, OMERI03G26530, OMERI03G23640, OMERI05G15610, OMERI11G16270, OMERI06G07840, OMERI02G00250, OMERI03G14550, OMERI05G06490, OMERI09G06340, NCRNA_58, OMERI11G15280, OMERI10G04210, OMERI01G08510, OMERI10G11040, NCRNA_7168
